One subsystem of EMBL GEMs Streptobacillus hongkongensis DSM 26322, a genome-scale metabolic model of Streptobacillus hongkongensis DSM 26322: 38 reactions and 27 genes.
The model file names no subsystems; reactions are grouped by the subsystem or pathway that their identifiers have in BiGG, VMH, KEGG or MetaCyc, so a group may be only a fragment of its pathway.

reaction | equation | compartment | EC | gene rule | PMID
4-aminobenzoate synthase | 4-amino-4-deoxychorismate -> 4-Aminobenzoate + H+ + Pyruvate | cytosol | 4.1.3.38 | WP_066895123.1 | -
S-adenosylmethione:2-demthylmenaquinole methyltransferase (menaquinone 8) | 2-Demethylmenaquinol 8 + S-Adenosyl-L-methionine -> S-Adenosyl-L-homocysteine + H+ + Menaquinol 8 | cytosol | 2.1.1.163 | WP_066894629.1 | -
Biotin synthase | Dethiobiotin + 2 Sulfur <-> Biotin + Hydrogen sulfide | cytosol | 2.8.1.6 | - | -
Dihydrofolate synthase | ATP + Dihydropteroate + L-Glutamate -> ADP + 7,8-Dihydrofolate + H+ + Phosphate | cytosol | 6.3.2.17 | - | -
Dihydrofolate reductase | 7,8-Dihydrofolate + H+ + NADPH <-> NADP+ + 5,6,7,8-Tetrahydrofolate | cytosol | 1.5.1.3 | WP_066895055.1 | -
Glutathione oxidoreductase | Oxidized glutathione + H+ + NADPH <-> 2 Reduced glutathione + NADP+ | cytosol | 1.8.1.7 | WP_066895998.1 | -
GTP cyclohydrolase I | GTP + H2O -> 2-Amino-4-hydroxy-6-(erythro-1,2,3-trihydroxypropyl)dihydropteridine triphosphate + Formate + H+ | cytosol | 3.5.4.16 | - | -
Dihydroneopterin triphosphate pyrophosphatase | 2-Amino-4-hydroxy-6-(erythro-1,2,3-trihydroxypropyl)dihydropteridine triphosphate + H2O -> Dihydroneopterin monophosphate + H+ + Diphosphate | cytosol | 3.6.1.67 | WP_066894351.1 or WP_066896405.1 or WP_066896534.1 | -
Dihydroneopterin monophosphate dephosphorylase | Dihydroneopterin monophosphate + H2O -> Dihydroneopterin + Phosphate | cytosol | 3.6.1.- | WP_066894351.1 | -
GTP diphosphokinase | ATP + GTP -> AMP + Guanosine 3'-diphosphate 5'-triphosphate + H+ | cytosol | 2.7.6.5 | WP_066894775.1 or WP_066894878.1 | -
Guanosine 3'-diphosphate 5'-triphosphate 3'-diphosphatase | Guanosine 3'-diphosphate 5'-triphosphate + H2O -> GTP + Diphosphate | cytosol | 3.1.7.2 | - | -
Isopentenyl-diphosphate D-isomerase | Isopentenyl diphosphate <-> Dimethylallyl diphosphate | cytosol | 5.3.3.2 | WP_066896007.1 | -
Dimethylallyltranstransferase | Dimethylallyl diphosphate + Isopentenyl diphosphate -> Geranyl diphosphate + Diphosphate | cytosol | 2.5.1.1 | WP_066896493.1 | -
Geranyltranstransferase | Geranyl diphosphate + Isopentenyl diphosphate -> Farnesyl diphosphate + Diphosphate | cytosol | 2.5.1.10 | WP_066896493.1 | -
Octaprenyl pyrophosphate synthase | Farnesyl diphosphate + 5 Isopentenyl diphosphate -> All-trans-Octaprenyl diphosphate + 5 Diphosphate | cytosol | 2.5.1.90 | - | -
1,4-dihydroxy-2-naphthoate octaprenyltransferase | 1,4-Dihydroxy-2-naphthoate + All-trans-Octaprenyl diphosphate -> 2-Demethylmenaquinone 8 + CO2 + H+ + Diphosphate | cytosol | - | - | -
Undecaprenyl diphosphate synthase | Farnesyl diphosphate + 8 Isopentenyl diphosphate -> 8 Diphosphate + Undecaprenyl diphosphate | cytosol | 2.5.1, 2.5.1.31, 2.5.1. | WP_066894830.1 | -
NAD diphosphatase | H2O + NAD+ -> AMP + 2 H+ + NMN | cytosol | 3.6.1.9 | WP_066896952.1 | -
Nicotinamide-nucleotide adenylyltransferase | ATP + H+ + NMN -> NAD+ + Diphosphate | cytosol | 2.7.7.18 | WP_066895604.1 | -
NAD kinase | ATP + NAD+ -> ADP + H+ + NADP+ | cytosol | 2.7.1.23 | WP_066894587.1 | -
Naphthoate synthase | O-Succinylbenzoyl-CoA -> CoA + 1,4-Dihydroxy-2-naphthoate | cytosol | 4.1.3.36 | - | -
Pantothenate kinase | ATP + (R)-Pantothenate -> D-4'-Phosphopantothenate + ADP + H+ | cytosol | 2.7.1.33 | WP_066896962.1 or WP_066896965.1 | -
Phosphopantothenate-cysteine ligase | D-4'-Phosphopantothenate + CTP + L-Cysteine -> N-((R)-4-Phosphopantothenoyl)-L-cysteine + CMP + H+ + Diphosphate | cytosol | 6.3.2.5 | WP_066894692.1 | -
Phosphopantothenoylcysteine decarboxylase | N-((R)-4-Phosphopantothenoyl)-L-cysteine + H+ -> CO2 + Pantetheine 4'-phosphate | cytosol | 4.1.1.36 | WP_066894692.1 | -
Pantetheine-phosphate adenylyltransferase | ATP + H+ + Pantetheine 4'-phosphate -> Dephospho-CoA + Diphosphate | cytosol | 2.7.7.3 | WP_066895595.1 | -
Dephospho-CoA kinase | ATP + Dephospho-CoA -> ADP + CoA + H+ | cytosol | 2.7.1.24 | WP_082752667.1 | -
Riboflavin kinase | ATP + Riboflavin -> ADP + FMN + H+ | cytosol | 2.7.1.26 | WP_066894841.1 | -
FMN adenylyltransferase | ATP + FMN + H+ -> FAD + Diphosphate | cytosol | 2.7.7.2 | WP_066894841.1 | -
Ribosylnicotinamide kinase | ATP + N Ribosylnicotinamide C11H15N2O5 -> ADP + H+ + NMN | cytosol | 2.7.1.22 | WP_066896218.1 | -
Thiamine kinase | ATP + Thiamin -> ADP + H+ + Thiamin monophosphate | cytosol | 2.7.1.89 | WP_066895468.1 | -
Thiamine-phosphate kinase | ATP + Thiamin monophosphate -> ADP + Thiamine diphosphate | cytosol | 2.7.4.16 | WP_066894771.1 | -
5'-deoxyadenosine nuclosidase | 5'-Deoxyadenosine + H2O -> 5'-deoxyribose + Adenine | cytosol | - | - | -
Biotin synthase | [2Fe-2S] iron-sulfur cluster + S-Adenosyl-L-methionine + Dethiobiotin -> [2Fe-1S] desulfurated iron-sulfur cluster + Biotin + 5'-Deoxyadenosine + H+ + L-Methionine | cytosol | - | - | -
ISC [2Fe-2S] regeneration | [2Fe-1S] desulfurated iron-sulfur cluster + IscS with bound sulfur + IscU scaffold protein -> 4 H+ + IscS sulfur acceptor protein + IscU with bound [2Fe-2S] cluster | cytosol | - | WP_066895465.1 and WP_066895639.1 | -
ISC Cysteine desulfuration | L-Cysteine + IscS sulfur acceptor protein -> L-Alanine + IscS with bound sulfur | cytosol | - | WP_066895639.1 | -
ISC [2Fe-2S] Transfer | 4 H+ + IscU with bound [2Fe-2S] cluster -> [2Fe-2S] iron-sulfur cluster + IscU scaffold protein | cytosol | - | WP_066895465.1 and WP_066895639.1 | -
Pyridoxine 5-phosphate phosphatase | H2O + Pyridoxine 5'-phosphate -> Phosphate + Pyridoxine | cytosol | 3.1.3.74 | WP_066895076.1 | -
Pyridoxine kinase | ATP + Pyridoxine -> ADP + H+ + Pyridoxine 5'-phosphate | cytosol | 2.7.1.35 | - | -

Subsystem: Cofactor and Prosthetic Group Biosynthesis